Exchange and demand reactions in unclassified Oscillibacter (metagenomic species pangenome msp_0791)
Subsystem of Gut microbiome atlas model msp_0791, a genome-scale metabolic model of unclassified Oscillibacter (metagenomic species pangenome msp_0791). It holds 129 reactions.

Boundary reactions, boundary, both ways: Cl-; Cu2+; Mg; Ca2+; H2O; H2; Fe2+; fe3; L-Alanine; L-Arginine; L-Asparagine; L-Aspartate; L-Cysteine; L-Glutamate; L-Glutamine; L-Histidine; L-Isoleucine; L-Leucine; L-Lysine; L-Methionine; L-Phenylalanine; L-Threonine; L-Tryptophan; L-Tyrosine; L-Valine; Glycine; L-Proline; Mn2+; Co2+; Folate; H+; Zn2+; L-Serine.

Boundary reactions, boundary, enters the system: Sulfate; Nitrite; Phosphate; D-Glucose; Adenosine; AMP; Deoxyadenosine; Deoxycytidine; D-Ribose; Heme; HYXN; Inosine; LACT; Maltose; Niacin; Pyridoxal; Riboflavin; Sucrose; Thyminose; Uracil; Uridine; PAN; D-Fructose; D-Mannose; beta D-Galactose; Starch.

Boundary reactions, boundary, leaves the system: NH3; Biomass; D-Lactate; Ethanol; Formate; L-Lactate; Propionate; CO2; Acetate; Succinate; H2S; Acetaldehyde; Choline; Acetoacetate; Formaldehyde; Fumarate; indol; Isovaleric acid.

Boundary reactions, boundary, closed by default: O2; Amylotriose; BIOT; Cytidine; Cytosine; D-Alanine; Deoxyguanosine; Deoxyinosine; Deoxyuridine; D-Serine; GLUM; Glycerol; GSH; Guanine; Homocysteine; L-Inositol; Ornithine; PPi; XAN; (R)-3-Hydroxybutanoate; 5'-Deoxyadenosine; Citrate; Cys-Gly; Glycolaldehyde; Maltohexaose; Methanol; N-Acetyl-D-glucosamine; PM; Putrescine; Spermidine; Taurine; Thiamin; TRHL; Oxidized glutathione; Adenine; Nicotinamide; D-Glutamate; N-Acetyl-D-mannosamine; Siroheme; Menaquinone 7; 2-Demethylmenaquinone 8; Menaquinone 8; Ubiquinone-8; ABEE; Neu5Ac; Nicotinamide ribonucleotide; 1,2-Diacyl-sn-glycerol dioctadecanoyl; Oxalate; L-Fucose; Amylose; H2O2; Sulfite.